Pathway: Histidine metabolism - Cohnella abietis
KEGG pathway cohn00340
Organism: Cohnella abietis (Prokaryotes > Bacteria > Bacilli > Cohnella)
Genes are placed on KEGG's reference pathway by orthology. The organism may not use every step.
Class: Metabolism > Amino acid metabolism

## Histidine biosynthesis, PRPP => histidine (module M00026, complete in this genome)
(1) 5-Phospho-alpha-D-ribose 1-diphosphate <=> 1-(5-Phospho-D-ribosyl)-ATP. 1-(5-Phospho-D-ribosyl)-ATP + Diphosphate <=> ATP + 5-Phospho-alpha-D-ribose 1-diphosphate (R01071, EC 2.4.2.17). Catalysed by ATP phosphoribosyltransferase: hisG (KCTCHS21_04990); ATP phosphoribosyltransferase regulatory subunit: hisZ (KCTCHS21_04980).
(2) 1-(5-Phospho-D-ribosyl)-ATP => Phosphoribosyl-AMP. 1-(5-Phospho-D-ribosyl)-ATP + H2O <=> Phosphoribosyl-AMP + Diphosphate (R04035, EC 3.6.1.31). Catalysed by phosphoribosyl-AMP cyclohydrolase / phosphoribosyl-ATP pyrophosphohydrolase: hisI (KCTCHS21_05050).
(3) Phosphoribosyl-AMP => 5-(5-Phospho-D-ribosylaminoformimino)-1-(5-phosphoribosyl)-imidazole-4-carboxamide. Phosphoribosyl-AMP + H2O <=> 5-(5-Phospho-D-ribosylaminoformimino)-1-(5-phosphoribosyl)-imidazole-4-carboxamide (R04037, EC 3.5.4.19). Catalysed by phosphoribosyl-AMP cyclohydrolase / phosphoribosyl-ATP pyrophosphohydrolase: hisI.
(4) 5-(5-Phospho-D-ribosylaminoformimino)-1-(5-phosphoribosyl)-imidazole-4-carboxamide <=> N-(5'-Phospho-D-1'-ribulosylformimino)-5-amino-1-(5''-phospho-D-ribosyl)-4-imidazolecarboxamide (R04640, EC 5.3.1.16). Catalysed by phosphoribosylformimino-5-aminoimidazole carboxamide ribotide isomerase: hisA (KCTCHS21_05030).
(5) N-(5'-Phospho-D-1'-ribulosylformimino)-5-amino-1-(5''-phospho-D-ribosyl)-4-imidazolecarboxamide => D-erythro-1-(Imidazol-4-yl)glycerol 3-phosphate. N-(5'-Phospho-D-1'-ribulosylformimino)-5-amino-1-(5''-phospho-D-ribosyl)-4-imidazolecarboxamide + L-Glutamine <=> D-erythro-1-(Imidazol-4-yl)glycerol 3-phosphate + 1-(5'-Phosphoribosyl)-5-amino-4-imidazolecarboxamide + L-Glutamate (R04558, EC 4.3.2.10). Catalysed by imidazole glycerol-phosphate synthase subunit HisF: hisF (KCTCHS21_05040); imidazole glycerol-phosphate synthase subunit HisH: hisH (KCTCHS21_05020).
(6) D-erythro-1-(Imidazol-4-yl)glycerol 3-phosphate => 3-(Imidazol-4-yl)-2-oxopropyl phosphate. D-erythro-1-(Imidazol-4-yl)glycerol 3-phosphate <=> 3-(Imidazol-4-yl)-2-oxopropyl phosphate + H2O (R03457, EC 4.2.1.19). Catalysed by imidazoleglycerol-phosphate dehydratase: hisB (KCTCHS21_05010).
(7) 3-(Imidazol-4-yl)-2-oxopropyl phosphate <=> L-Histidinol phosphate. L-Histidinol phosphate + 2-Oxoglutarate <=> 3-(Imidazol-4-yl)-2-oxopropyl phosphate + L-Glutamate (R03243, EC 2.6.1.9). Catalysed by histidinol-phosphate aminotransferase: hisC_1 (KCTCHS21_26110), hisC_2 (KCTCHS21_31500).
(8) L-Histidinol phosphate => L-Histidinol. L-Histidinol phosphate + H2O <=> L-Histidinol + Orthophosphate (R03013, EC 3.1.3.15). Catalysed by histidinol-phosphatase (PHP family): hisK_1 (KCTCHS21_02470), hisK_2 (KCTCHS21_05060), hisK_3 (KCTCHS21_16740), hisK_4 (KCTCHS21_40150), hisK_5 (KCTCHS21_44550).
(9) L-Histidinol => L-Histidinal. L-Histidinol + NAD+ <=> L-Histidinal + NADH + H+ (R03012, EC 1.1.1.23). Catalysed by histidinol dehydrogenase: KCTCHS21_05000.
(10) L-Histidinal => L-Histidine. L-Histidinal + H2O + NAD+ <=> L-Histidine + NADH + H+ (R01163, EC 1.1.1.23). Catalysed by histidinol dehydrogenase: KCTCHS21_05000.

## Further reactions
* L-Histidine => Urocanate. L-Histidine <=> Urocanate + Ammonia (R01168, EC 4.3.1.3). Catalysed by histidine ammonia-lyase: hutH2 (KCTCHS21_12780), KCTCHS21_47330.
* Urocanate => 4-Imidazolone-5-propanoate. 4-Imidazolone-5-propanoate <=> Urocanate + H2O (R02914, EC 4.2.1.49). Catalysed by urocanate hydratase: hutU (KCTCHS21_47350).
* Imidazole-4-acetaldehyde => Imidazole-4-acetate. Imidazole-4-acetaldehyde + NAD+ + H2O <=> Imidazole-4-acetate + NADH + H+ (R04065, EC 1.2.1.3). Catalysed by aldehyde dehydrogenase (NAD+): ywdH (KCTCHS21_47560).

## Modules complete in this genome
* Histidine biosynthesis, PRPP => histidine (M00026)
